Central Metabolism in Microvirga vignae BR3299
Subsystem of EMBL GEMs Microvirga vignae BR3299, a genome-scale metabolic model of Microvirga vignae BR3299. It holds 5 reactions and 10 genes.
The model file names no subsystems; reactions are grouped by the subsystem or pathway that their identifiers have in BiGG, VMH, KEGG or MetaCyc, so a group may be only a fragment of its pathway.

1. Glycerol-3-phosphate dehydrogenase (FAD) (G3PD), EC 1.1.99.5
   FAD + Glycerol 3-phosphate => Dihydroxyacetone phosphate + FADH2  (cytosol)
   Genes: WP_047188615.1

2. Gamma-hydroxybutyrate dehydrogenase (NADPH) (GHBDHy), EC 1.1.1.-, 1.1.1.
   H+ + NADPH + Succinic semialdehyde <=> Gamma-hydroxybutyrate + NADP+  (cytosol)
   Genes: WP_047190341.1

3. Inositol 2-dehydrogenase (INS2D), EC 1.1.1.18
   Myo-Inositol + NAD+ => H+ + NADH + 2-Inosose  (cytosol)
   Genes: WP_047187057.1 or WP_047190928.1

4. 3-oxoacid CoA-transferase (Succinyl-CoA: acetoacetate) (OCOAT1), EC 2.8.3.5
   Acetoacetate + Succinyl-CoA => Acetoacetyl-CoA + Succinate  (cytosol)
   Genes: WP_047189325.1 or WP_047192099.1 or (WP_047189325.1 and WP_047189326.1) or (WP_047189325.1 and WP_047192099.1) or (WP_047192098.1 and WP_047192099.1)

5. Pyruvate,phosphate dikinase. (PPDK), EC 2.7.9.1
   ATP + Phosphate + Pyruvate => AMP + H+ + Phosphoenolpyruvate + Diphosphate  (cytosol)
   Genes: WP_047191773.1 or WP_084731553.1